Nitrate reduction (assimilation) in Neptuniibacter caesariensis

Class: Nitrogen metabolism. Proteins placed by automatic annotation (unreviewed entries).

Other members. Genes: MED92_02893 (A0A7U8C5B6)
